Protoporphyrin-IX biosynthesis in Cutibacterium porci

Class: Porphyrin-containing compound metabolism. Proteins placed by automatic annotation (unreviewed entries).

Sub-pathway: 5-aminolevulinate from L-glutamyl-tRNA(Glu)
Step 1 of 2: glutamyl-tRNA reductase (EC 1.2.1.70). Genes: hemA (FYJ43_02810, A0A7K0J4Y8)
  (S)-4-amino-5-oxopentanoate + tRNA(Glu) + NADP(+) = L-glutamyl-tRNA(Glu) + NADPH + H(+) [RHEA:12344]
Step 2 of 2: glutamate-1-semialdehyde 2,1-aminomutase (EC 5.4.3.8). Genes: hemL (FYJ43_02780, A0A7K0J4Z5)
  (S)-4-amino-5-oxopentanoate = 5-aminolevulinate [RHEA:14265]

Sub-pathway: coproporphyrinogen-III from 5-aminolevulinate
Step 1 of 4: porphobilinogen synthase (EC 4.2.1.24). Genes: hemB (FYJ43_02785, A0A7K0J4Y6)
  2 5-aminolevulinate = porphobilinogen + 2 H2O + H(+) [RHEA:24064]
Step 3 of 4: uroporphyrinogen-III synthase (EC 4.2.1.75). Genes: FYJ43_02790 (A0A7K0J4Y4)
  hydroxymethylbilane = uroporphyrinogen III + H2O [RHEA:18965]
Step 4 of 4: uroporphyrinogen decarboxylase (EC 4.1.1.37). Genes: hemE (FYJ43_02805, A0A7K0J584)
  uroporphyrinogen III + 4 H(+) = coproporphyrinogen III + 4 CO2 [RHEA:19865]
